EMBL GEMs Algibacter aquaticus SK 16: Pyrimidine metabolism
Organism: Algibacter aquaticus SK 16
4 reactions and 3 genes.
The model file names no subsystems; reactions are grouped by the subsystem or pathway that their identifiers have in BiGG, VMH, KEGG or MetaCyc, so a group may be only a fragment of its pathway.

reaction | equation | compartment | EC | gene rule | PMID
DCMPDA: DCMP deaminase | DCMP + H+ + H2O <=> DUMP + Ammonium | cytosol | 3.5.4.12 | WP_069828904.1 | -
ITCY: ITP:cytidine 5'-phosphotransferase | Cytidine + ITP => CMP + H+ + IDP | cytosol | 2.7.1.48 | WP_069830816.1 | -
PYK5: Pyruvate kinase(5) | H+ + IDP + Phosphoenolpyruvate => ITP + Pyruvate | cytosol | 2.7.1.40 | WP_069829016.1 | -
URIK3: Uridine kinase (ITP:Uridine) | ITP + Uridine => H+ + IDP + UMP | cytosol | 2.7.1.48 | WP_069830816.1 | -